Arginine biosynthesis - Borreliella valaisiana
KEGG pathway bvt00220
Organism: Borreliella valaisiana (Prokaryotes > Bacteria > Spirochaetota > Borreliella)
Derived from the reference map by orthology, which does not show that the pathway is active here.
Class: Metabolism > Amino acid metabolism

## Reactions
* Carbamoyl phosphate => L-Citrulline. Carbamoyl phosphate + L-Ornithine <=> Orthophosphate + L-Citrulline (R01398, EC 2.1.3.3). Catalysed by ornithine carbamoyltransferase: P613_04320.
* L-Arginine <=> L-Citrulline. L-Arginine + H2O <=> L-Citrulline + Ammonia (R00552, EC 3.5.3.6). Catalysed by arginine deiminase: P613_04315.
